Pathway: Aminoacyl-tRNA biosynthesis - Peterkaempfera bronchialis
KEGG pathway stri00970
Organism: Peterkaempfera bronchialis (Prokaryotes > Bacteria > Actinomycetota > Peterkaempfera)
Projected from a reference pathway through KEGG orthologs, so not all of it need apply to this organism.
Class: Genetic Information Processing > Translation

## Reactions
* L-Tyrosine => L-Tyrosyl-tRNA(Tyr). ATP + L-Tyrosine + tRNA(Tyr) <=> AMP + Diphosphate + L-Tyrosyl-tRNA(Tyr) (R02918, EC 6.1.1.1). Catalysed by tyrosyl-tRNA synthetase: C7M71_024390.
* L-Alanine => L-Alanyl-tRNA. ATP + L-Alanine + tRNA(Ala) <=> AMP + Diphosphate + L-Alanyl-tRNA (R03038, EC 6.1.1.7). Catalysed by alanyl-tRNA synthetase: C7M71_014415, C7M71_028385.
* L-Arginine => L-Arginyl-tRNA(Arg). ATP + L-Arginine + tRNA(Arg) <=> AMP + Diphosphate + L-Arginyl-tRNA(Arg) (R03646, EC 6.1.1.19). Catalysed by arginyl-tRNA synthetase: C7M71_020655.
* L-Asparaginyl-tRNA(Asn) => L-Aspartyl-tRNA(Asn). L-Asparaginyl-tRNA(Asn) + L-Glutamate + Orthophosphate + ADP <=> L-Aspartyl-tRNA(Asn) + L-Glutamine + ATP + H2O (R04212, EC 6.3.5.6). Catalysed by aspartyl-tRNA(Asn)/glutamyl-tRNA(Gln) amidotransferase subunit A: C7M71_021220, C7M71_030200; aspartyl-tRNA(Asn)/glutamyl-tRNA(Gln) amidotransferase subunit B: C7M71_021230; aspartyl-tRNA(Asn)/glutamyl-tRNA(Gln) amidotransferase subunit C: C7M71_021215.
* L-Cysteine => L-Cysteinyl-tRNA(Cys). ATP + L-Cysteine + tRNA(Cys) <=> AMP + Diphosphate + L-Cysteinyl-tRNA(Cys) (R03650, EC 6.1.1.16). Catalysed by cysteinyl-tRNA synthetase: C7M71_013220.
* Glutaminyl-tRNA => L-Glutamyl-tRNA(Gln). Glutaminyl-tRNA + L-Glutamate + Orthophosphate + ADP <=> L-Glutamyl-tRNA(Gln) + L-Glutamine + ATP + H2O (R03905, EC 6.3.5.7). Catalysed by aspartyl-tRNA(Asn)/glutamyl-tRNA(Gln) amidotransferase subunit A: C7M71_021220, C7M71_030200; aspartyl-tRNA(Asn)/glutamyl-tRNA(Gln) amidotransferase subunit B: C7M71_021230; aspartyl-tRNA(Asn)/glutamyl-tRNA(Gln) amidotransferase subunit C: C7M71_021215.
* Glycine => Glycyl-tRNA(Gly). ATP + Glycine + tRNA(Gly) <=> AMP + Diphosphate + Glycyl-tRNA(Gly) (R03654, EC 6.1.1.14). Catalysed by glycyl-tRNA synthetase: C7M71_008575.
* L-Histidine => L-Histidyl-tRNA(His). ATP + L-Histidine + tRNA(His) <=> AMP + Diphosphate + L-Histidyl-tRNA(His) (R03655, EC 6.1.1.21). Catalysed by histidyl-tRNA synthetase: C7M71_028335.
* L-Isoleucine => L-Isoleucyl-tRNA(Ile). ATP + L-Isoleucine + tRNA(Ile) <=> AMP + Diphosphate + L-Isoleucyl-tRNA(Ile) (R03656, EC 6.1.1.5). Catalysed by isoleucyl-tRNA synthetase: C7M71_006055.
* L-Leucine => L-Leucyl-tRNA. ATP + L-Leucine + tRNA(Leu) <=> AMP + Diphosphate + L-Leucyl-tRNA (R03657, EC 6.1.1.4). Catalysed by leucyl-tRNA synthetase: C7M71_004265, C7M71_008775.
* L-Lysine => L-Lysyl-tRNA. ATP + L-Lysine + tRNA(Lys) <=> AMP + Diphosphate + L-Lysyl-tRNA (R03658, EC 6.1.1.6). Catalysed by lysyl-tRNA synthetase, class II: C7M71_017175, lysX (C7M71_017275), C7M71_015660.
* L-Methionine => L-Methionyl-tRNA. ATP + L-Methionine + tRNA(Met) <=> AMP + Diphosphate + L-Methionyl-tRNA (R03659, EC 6.1.1.10). Catalysed by methionyl-tRNA synthetase: C7M71_002235, C7M71_018670.
* L-Methionyl-tRNA + 10-Formyltetrahydrofolate <=> Tetrahydrofolate + N-Formylmethionyl-tRNA (R03940, EC 2.1.2.9). Catalysed by methionyl-tRNA formyltransferase: C7M71_025110, C7M71_028555.
* L-Phenylalanine => L-Phenylalanyl-tRNA(Phe). ATP + L-Phenylalanine + tRNA(Phe) <=> AMP + Diphosphate + L-Phenylalanyl-tRNA(Phe) (R03660, EC 6.1.1.20). Catalysed by phenylalanyl-tRNA synthetase alpha chain: C7M71_027935; phenylalanyl-tRNA synthetase beta chain: C7M71_027940.
* L-Proline => L-Prolyl-tRNA(Pro). ATP + L-Proline + tRNA(Pro) <=> AMP + Diphosphate + L-Prolyl-tRNA(Pro) (R03661, EC 6.1.1.15). Catalysed by prolyl-tRNA synthetase: C7M71_021605, C7M71_014900.
* L-Serine => L-Seryl-tRNA(Ser). ATP + L-Serine + tRNA(Ser) <=> AMP + Diphosphate + L-Seryl-tRNA(Ser) (R03662, EC 6.1.1.11). Catalysed by seryl-tRNA synthetase: C7M71_015980, C7M71_007480.
* L-Threonine => L-Threonyl-tRNA(Thr). ATP + L-Threonine + tRNA(Thr) <=> AMP + Diphosphate + L-Threonyl-tRNA(Thr) (R03663, EC 6.1.1.3). Catalysed by threonyl-tRNA synthetase: C7M71_028180.
* L-Tryptophan => L-Tryptophanyl-tRNA(Trp). ATP + L-Tryptophan + tRNA(Trp) <=> AMP + Diphosphate + L-Tryptophanyl-tRNA(Trp) (R03664, EC 6.1.1.2). Catalysed by tryptophanyl-tRNA synthetase: trpS (C7M71_011255).
* L-Valine => L-Valyl-tRNA(Val). ATP + L-Valine + tRNA(Val) <=> AMP + Diphosphate + L-Valyl-tRNA(Val) (R03665, EC 6.1.1.9). Catalysed by valyl-tRNA synthetase: C7M71_009010.
* L-Aspartate => L-Aspartyl-tRNA(Asp). tRNA(Asp) + L-Aspartate + ATP <=> L-Aspartyl-tRNA(Asp) + Diphosphate + AMP (R05577, EC 6.1.1.12). Catalysed by aspartyl-tRNA synthetase: C7M71_028340.
* L-Glutamate => L-Glutamyl-tRNA(Glu). tRNA(Glu) + L-Glutamate + ATP <=> L-Glutamyl-tRNA(Glu) + Diphosphate + AMP (R05578, EC 6.1.1.17). Catalysed by glutamyl-tRNA synthetase: C7M71_021345, C7M71_015050.
* L-Serine => L-Seryl-tRNA(Sec). ATP + L-Serine + tRNA(Sec) <=> AMP + Diphosphate + L-Seryl-tRNA(Sec) (R08218, EC 6.1.1.11). Catalysed by seryl-tRNA synthetase: C7M71_015980, C7M71_007480.

## Other genes on the map
* C7M71_018545: tRNA-Ala [K14218]
* C7M71_008825: tRNA-Ala [K14218]
* C7M71_008835: tRNA-Ala [K14218]
* C7M71_008840: tRNA-Ala [K14218]
* C7M71_015545: tRNA-Ala [K14218]
* C7M71_016210: tRNA-Arg [K14219]
* C7M71_020645: tRNA-Arg [K14219]
* C7M71_009360: tRNA-Arg [K14219]
* C7M71_016205: tRNA-Arg [K14219]
* C7M71_018210: tRNA-Arg [K14219]
* C7M71_008410: tRNA-Asn [K14220]
* C7M71_008415: tRNA-Asn [K14220]
* C7M71_014155: tRNA-Asp [K14221]
* C7M71_014170: tRNA-Asp [K14221]
* C7M71_010280: tRNA-Cys [K14222]
* C7M71_028105: tRNA-Cys [K14222]
* C7M71_018775: tRNA-Gln [K14223]
* C7M71_021375: tRNA-Gln [K14223]
* C7M71_021355: tRNA-Gln [K14223]
* C7M71_014150: tRNA-Glu [K14224]
* C7M71_021360: tRNA-Glu [K14224]
* C7M71_021370: tRNA-Glu [K14224]
* C7M71_021365: tRNA-Glu [K14224]
* C7M71_014435: tRNA-Gly [K14225]
* C7M71_013715: tRNA-Gly [K14225]
* C7M71_009045: tRNA-Gly [K14225]
* C7M71_014240: tRNA-Gly [K14225]
* C7M71_014235: tRNA-Gly [K14225]
* C7M71_028110: tRNA-Gly [K14225]
* C7M71_009640: tRNA-His [K14226]
* C7M71_015540: tRNA-Ile [K14227]
* C7M71_015645: tRNA-Leu [K14228]
* C7M71_004215: tRNA-Leu [K14228]
* C7M71_019055: tRNA-Leu [K14228]
* C7M71_005780: tRNA-Leu [K14228]
* C7M71_010060: tRNA-Leu [K14228]
* C7M71_027610: tRNA-Leu [K14228]
* C7M71_014125: tRNA-Lys [K14229]
* C7M71_009735: tRNA-Lys [K14229]
* C7M71_009750: tRNA-Lys [K14229]
* C7M71_009815: tRNA-Lys [K14229]
* C7M71_020035: tRNA-Met [K14230]
* C7M71_020040: tRNA-Met [K14230]
* C7M71_020045: tRNA-Met [K14230]
* C7M71_012170: tRNA-Met [K14230]
* C7M71_008405: tRNA-Met [K14230]
* C7M71_014160: tRNA-Phe [K14231]
* C7M71_016610: tRNA-Pro [K14232]
* C7M71_024780: tRNA-Pro [K14232]
* C7M71_009040: tRNA-Pro [K14232]
* C7M71_016100: tRNA-Ser [K14233]
* C7M71_016200: tRNA-Ser [K14233]
* C7M71_016270: tRNA-Ser [K14233]
* C7M71_016545: tRNA-Ser [K14233]
* C7M71_012175: tRNA-Thr [K14234]
* C7M71_018720: tRNA-Thr [K14234]
* C7M71_016860: tRNA-Thr [K14234]
* C7M71_013190: tRNA-Thr [K14234]
* C7M71_012125: tRNA-Trp [K14235]
* C7M71_012210: tRNA-Tyr [K14236]
* C7M71_028095: tRNA-Val [K14237]
* C7M71_028100: tRNA-Val [K14237]
* C7M71_028155: tRNA-Val [K14237]
* C7M71_008195: tRNA-Val [K14237]
* C7M71_028090: tRNA-Val [K14237]
* C7M71_028160: tRNA-Val [K14237]
